Pathway: Folate transport and metabolism - Methanobacterium sp. BAmetb5
KEGG pathway meto04981
Organism: Methanobacterium sp. BAmetb5 (Prokaryotes > Archaea > Methanobacteriota > Methanobacterium)
The steps and any description are KEGG's general ones. This genome's genes are matched to them by orthology.
Class: Organismal Systems > Digestive system

Genes
- CIT02_03045: 5-formyltetrahydrofolate cyclo-ligase [K01934; EC 6.3.3.2]
- CIT02_07730: serine hydroxymethyltransferase [K00600; EC 2.1.2.1]
- CIT02_04245: thymidylate synthase [K00560; EC 2.1.1.45]
